Pathway: Valine, leucine and isoleucine biosynthesis - Pseudodesulfovibrio profundus
KEGG pathway pprf00290
Organism: Pseudodesulfovibrio profundus (Prokaryotes > Bacteria > Thermodesulfobacteriota > Pseudodesulfovibrio)
Genes are placed on KEGG's reference pathway by orthology. The organism may not use every step.
Class: Metabolism > Amino acid metabolism

## Valine/isoleucine biosynthesis, pyruvate => valine / 2-oxobutanoate => isoleucine (module M00019, complete in this genome)
Step 1: Pyruvate => (S)-2-Acetolactate. (S)-2-Acetolactate + CO2 <=> 2 Pyruvate (R00226, EC 2.2.1.6). Catalysed by acetolactate synthase I/II/III large subunit: ilvB (DPRO_0665), ilvI (DPRO_0870); acetolactate synthase I/III small subunit: DPRO_1966, ilvN (DPRO_0664), ilvH (DPRO_0869).
Step 2: (S)-2-Acetolactate <=> 3-Hydroxy-3-methyl-2-oxobutanoic acid (R05071, EC 1.1.1.86). Catalysed by ketol-acid reductoisomerase: ilvC (DPRO_0868).
Step 3: 3-Hydroxy-3-methyl-2-oxobutanoic acid <=> (R)-2,3-Dihydroxy-3-methylbutanoate. (R)-2,3-Dihydroxy-3-methylbutanoate + NADP+ <=> 3-Hydroxy-3-methyl-2-oxobutanoic acid + NADPH + H+ (R04440, EC 1.1.1.86). Catalysed by ketol-acid reductoisomerase: ilvC.
* Alternative to steps 2-3: (S)-2-Acetolactate => (R)-2,3-Dihydroxy-3-methylbutanoate. (R)-2,3-Dihydroxy-3-methylbutanoate + NADP+ <=> (S)-2-Acetolactate + NADPH + H+ (R04439, EC 1.1.1.86). Catalysed by ketol-acid reductoisomerase: ilvC.
Step 4: (R)-2,3-Dihydroxy-3-methylbutanoate => 3-Methyl-2-oxobutanoic acid. (R)-2,3-Dihydroxy-3-methylbutanoate <=> 3-Methyl-2-oxobutanoic acid + H2O (R04441, EC 4.2.1.9). Catalysed by dihydroxy-acid dehydratase: ilvD (DPRO_2593).
Step 5: 3-Methyl-2-oxobutanoic acid => L-Valine. L-Valine + 2-Oxoglutarate <=> 3-Methyl-2-oxobutanoic acid + L-Glutamate (R01214, EC 2.6.1.42). Catalysed by branched-chain amino acid aminotransferase: ilvE (DPRO_0285), DPRO_0159.
Step 6: New starting compound: 2-Oxobutanoate => (S)-2-Aceto-2-hydroxybutanoate. Pyruvate + 2-Oxobutanoate <=> (S)-2-Aceto-2-hydroxybutanoate + CO2 (R08648, EC 2.2.1.6). Catalysed by acetolactate synthase I/II/III large subunit: ilvB, ilvI; acetolactate synthase I/III small subunit: DPRO_1966, ilvN, ilvH.
Step 7: (S)-2-Aceto-2-hydroxybutanoate <=> (R)-3-Hydroxy-3-methyl-2-oxopentanoate (R05069, EC 1.1.1.86). Catalysed by ketol-acid reductoisomerase: ilvC.
Step 8: (R)-3-Hydroxy-3-methyl-2-oxopentanoate <=> (R)-2,3-Dihydroxy-3-methylpentanoate. (R)-2,3-Dihydroxy-3-methylpentanoate + NADP+ <=> (R)-3-Hydroxy-3-methyl-2-oxopentanoate + NADPH + H+ (R05068, EC 1.1.1.86). Catalysed by ketol-acid reductoisomerase: ilvC.
Step 9: (R)-2,3-Dihydroxy-3-methylpentanoate => (S)-3-Methyl-2-oxopentanoic acid. (R)-2,3-Dihydroxy-3-methylpentanoate <=> (S)-3-Methyl-2-oxopentanoic acid + H2O (R05070, EC 4.2.1.9). Catalysed by dihydroxy-acid dehydratase: ilvD.
Step 10: (S)-3-Methyl-2-oxopentanoic acid => L-Isoleucine. L-Isoleucine + 2-Oxoglutarate <=> (S)-3-Methyl-2-oxopentanoic acid + L-Glutamate (R02199, EC 2.6.1.42). Catalysed by branched-chain amino acid aminotransferase: ilvE, DPRO_0159.

## Leucine biosynthesis, 2-oxoisovalerate => 2-oxoisocaproate (module M00432, complete in this genome)
Step 1: 3-Methyl-2-oxobutanoic acid + Acetyl-CoA => alpha-Isopropylmalate. alpha-Isopropylmalate + CoA <=> Acetyl-CoA + 3-Methyl-2-oxobutanoic acid + H2O (R01213, EC 2.3.3.13). Catalysed by 2-isopropylmalate synthase: leuA (DPRO_0148), cimA (DPRO_0842).
Step 2: alpha-Isopropylmalate <=> (2R,3S)-3-Isopropylmalate. alpha-Isopropylmalate <=> 2-Isopropylmaleate + H2O (R03968, EC 4.2.1.33). Catalysed by 3-isopropylmalate/(R)-2-methylmalate dehydratase large subunit: leuC (DPRO_0149); 3-isopropylmalate/(R)-2-methylmalate dehydratase small subunit: leuD (DPRO_0150). Then: (2R,3S)-3-Isopropylmalate <=> 2-Isopropylmaleate + H2O (R04001, EC 4.2.1.33). Catalysed by 3-isopropylmalate/(R)-2-methylmalate dehydratase large subunit: leuC; 3-isopropylmalate/(R)-2-methylmalate dehydratase small subunit: leuD.
Step 3: (2R,3S)-3-Isopropylmalate => 4-Methyl-2-oxopentanoate. (2R,3S)-3-Isopropylmalate + NAD+ <=> (2S)-2-Isopropyl-3-oxosuccinate + NADH + H+ (R04426, EC 1.1.1.85). Catalysed by 3-isopropylmalate dehydrogenase: leuB (DPRO_0151). Then: 4-Methyl-2-oxopentanoate + CO2 <=> (2S)-2-Isopropyl-3-oxosuccinate (R01652). Non-enzymatic.

## Isoleucine biosynthesis, pyruvate => 2-oxobutanoate (module M00535, partly present)
Step 1: Pyruvate => (R)-2-Methylmalate. Reaction R07399. No gene is listed for this step.
Step 2: (R)-2-Methylmalate => 2-Methylmaleate. (R)-2-Methylmalate <=> 2-Methylmaleate + H2O (R03896, EC 4.2.1.35). Catalysed by 3-isopropylmalate/(R)-2-methylmalate dehydratase large subunit: leuC; 3-isopropylmalate/(R)-2-methylmalate dehydratase small subunit: leuD.
Step 3: 2-Methylmaleate => D-erythro-3-Methylmalate. 2-Methylmaleate + H2O <=> D-erythro-3-Methylmalate (R03898, EC 4.2.1.35). Catalysed by 3-isopropylmalate/(R)-2-methylmalate dehydratase large subunit: leuC; 3-isopropylmalate/(R)-2-methylmalate dehydratase small subunit: leuD.
Step 4: D-erythro-3-Methylmalate => 2-Oxobutanoate. 2-Oxobutanoate + CO2 + NADH + H+ <=> D-erythro-3-Methylmalate + NAD+ (R00994, EC 1.1.1.85). Catalysed by 3-isopropylmalate dehydrogenase: leuB.

## Further reactions
* L-Leucine <=> 4-Methyl-2-oxopentanoate. L-Leucine + 2-Oxoglutarate <=> 4-Methyl-2-oxopentanoate + L-Glutamate (R01090, EC 2.6.1.42). Catalysed by branched-chain amino acid aminotransferase: ilvE, DPRO_0159.

## Compounds on the reference map, across all species
Pyruvate; Acetyl-CoA; 2-Oxobutanoate; L-Leucine; 3-Methyl-2-oxobutanoic acid; L-Valine; L-Threonine; 4-Methyl-2-oxopentanoate; L-Isoleucine; (S)-3-Methyl-2-oxopentanoic acid; 2-Methylmaleate; alpha-Isopropylmalate; (R)-2-Methylmalate; 2-Isopropylmaleate; 3-Hydroxy-3-methyl-2-oxobutanoic acid; (2S)-2-Isopropyl-3-oxosuccinate; (R)-2,3-Dihydroxy-3-methylbutanoate; (2R,3S)-3-Isopropylmalate; (S)-2-Aceto-2-hydroxybutanoate; (R)-2,3-Dihydroxy-3-methylpentanoate; (S)-2-Acetolactate; D-erythro-3-Methylmalate; (R)-3-Hydroxy-3-methyl-2-oxopentanoate

## Modules complete in this genome
* Valine/isoleucine biosynthesis, pyruvate => valine / 2-oxobutanoate => isoleucine (M00019)
* Leucine biosynthesis, 2-oxoisovalerate => 2-oxoisocaproate (M00432)

## Related pathways
* Glycine, serine and threonine metabolism; Valine, leucine and isoleucine degradation; Pyruvate metabolism
